Organism: Lyngbya aestuarii BL J. Proteins placed by automatic annotation (unreviewed entries).

Sub-pathway: UDP-N-acetyl-alpha-D-glucosamine from N-acetyl-alpha-D-glucosamine 1-phosphate
Step 1 of 1: UDP-N-acetylglucosamine diphosphorylase (EC 2.7.7.23); glucosamine-1-phosphate N-acetyltransferase (EC 2.3.1.157). Genes: glmU (M595_1545, U7QN56)
  N-acetyl-alpha-D-glucosamine 1-phosphate + UTP + H(+) = UDP-N-acetyl-alpha-D-glucosamine + diphosphate [RHEA:13509]
  alpha-D-glucosamine 1-phosphate + acetyl-CoA = N-acetyl-alpha-D-glucosamine 1-phosphate + CoA + H(+) [RHEA:13725]

Pathway: UDP-N-acetyl-alpha-D-glucosamine biosynthesis (nucleotide-sugar biosynthesis) in Lyngbya aestuarii BL J.
